One subsystem of 1348632.3 (emmamglass/ProbioticsAndWomensHealth), a genome-scale metabolic model of Pseudolactococcus plantarum NBRC 100936: 5 reactions and 5 genes.
The model file names no subsystems; reactions are grouped by the subsystem or pathway that their identifiers have in BiGG, VMH, KEGG or MetaCyc, so a group may be only a fragment of its pathway.
Identifiers like liv:LIV_1702 are KEGG genes, often of other species, which seem to stand in for this genome's matching genes.

- scyllo-Inositol + NADP ⇌ 2-Inosose + NADPH + H+ in the cytosol. scyllo-inositol:NADP+ oxidoreductase (EC 1.1.1.-, 1.1.1.371), encoded by liv:LIV_1702 or ess:ATZ33_01140.
- 2-Inosose → DKDI + H2O in the cytosol. 2,4,6/3,5-Pentahydroxycyclohexanone hydro-lyase (EC 4.2.1.44), encoded by fbt:D770_23920.
- (+)-chiro-inositol + NAD ⇌ (2R,3R,4S,5S,6R)-2,3,4,5,6-pentahydroxycyclohexanone + NADH + H+ in the cytosol. D-Chiro-Inositol:Nad+ Oxidoreductase (EC 1.1.1.18, 1.1.1.369), encoded by now:GBF35_27045.
- Inositol 1-phosphate + H2O → Phosphate + L-Inositol in the cytosol. 1D-myo-Inositol 1-phosphate phosphohydrolase (EC 3.1.3.25), encoded by lpk:LACPI_2061.
- Inositol 4-phosphate + H2O → Phosphate + L-Inositol in the cytosol. 1D-myo-Inositol 4-phosphate phosphohydrolase (EC 3.1.3.25), encoded by lpk:LACPI_2061.

Subsystem: Inositol phosphate metabolism